L-cysteine biosynthesis in Actinopolyspora biskrensis

Class: Amino-acid biosynthesis. Proteins placed by automatic annotation (unreviewed entries).

Sub-pathway: L-cysteine from L-homocysteine and L-serine
Step 1 of 2: cystathionine beta-synthase (EC 4.2.1.22). Genes: FHR84_003562 (A0A852ZE00)
  L-homocysteine + L-serine = L,L-cystathionine + H2O [RHEA:10112]
